Lipid metabolism > fatty acid biosynthesis > acetyl-CoA generation > malonyl-CoA decarboxylase
Coffea canephora, MapMan bin assignment (PLAZA 5.0)

Identifier: 5.1.2.4
Parent bin: Lipid metabolism > fatty acid biosynthesis > acetyl-CoA generation

Genes assigned to this bin (1):
- Cc09_g01280
